superpathway of sucrose and starch metabolism I (non-photosynthetic tissue)

Organism: Theobroma cacao
Source: CocoaCyc enzyme list, placed on PMN pathways by enzyme name (computationally predicted pathway/genome database)

Identifier: PWYQT-4466
Sub-pathways: starch biosynthesis; sucrose degradation III (sucrose invertase)
Evidence in the reference record: computational

Reaction steps:
1. α-D-glucose 6-phosphate <=> β-D-glucose 6-phosphate (EC 5.1.3.15; GLUCOSE-6-PHOSPHATE-1-EPIMERASE-RXN; spontaneous)
   enzyme: D-glucose 6-phosphate 1-epimerase, encoded by Thecc.03G291500, Thecc.01G348300, Thecc.01G033100, Thecc.04G018500, Thecc.06G133200, Thecc.09G178900
2. UDP-α-D-glucose + diphosphate <=> α-D-glucopyranose 1-phosphate + UTP + H+ (EC 2.7.7.64, 2.7.7.9; GLUC1PURIDYLTRANS-RXN)
   no enzyme is linked to this step in the database
[starch biosynthesis]
3. β-D-fructofuranose 6-phosphate <=> α-D-glucose 6-phosphate (EC 5.3.1.9; PGLUCISOM-RXN)
   enzyme: glucose-6-phosphate isomerase, encoded by Thecc.08G068600, Thecc.08G025500
4. D-glucopyranose 6-phosphate <=> α-D-glucopyranose 1-phosphate (EC 5.4.2.2; PHOSPHOGLUCMUT-RXN)
   enzyme: phosphoglucomutase, encoded by Thecc.10G075100, Thecc.03G027000, Thecc.03G166400, Thecc.02G288300, Thecc.02G286500
5. H+ + α-D-glucopyranose 1-phosphate + ATP => ADP-α-D-glucose + diphosphate (EC 2.7.7.27; GLUC1PADENYLTRANS-RXN)
   enzyme: glucose-1-phosphate adenylyltransferase, encoded by Thecc.10G143500, Thecc.02G082600, Thecc.05G000900, Thecc.01G328400, Thecc.01G201500, Thecc.08G030900, Thecc.04G225500
6. ADP-α-D-glucose + a (1→4)-α-D-glucan => ADP + a (1→4)-α-D-glucan (EC 2.4.1.21; GLYCOGENSYN-RXN)
   enzyme: glycogen synthase, encoded by Thecc.06G155000, Thecc.06G220800, Thecc.01G081900, Thecc.03G199900, Thecc.04G083100, Thecc.04G083300
7. a (1→4)-α-D-glucan => a (1,6)-α-D-glucosyl-(1,4)-α-glucan (EC 2.4.1.18; RXN-14371)
   enzyme: 1,4-alpha-glucan branching enzyme, encoded by Thecc.08G059600, Thecc.07G031600, Thecc.05G083400
8. n (1,6)-α-D-glucosyl-(1,4)-α-glucan + n H2O => n maltooligosaccharide + n (1,6)-α-D-glucosyl-(1,4)-α-glucan (EC 3.2.1.68; RXN-14380)
   enzyme: Isoamylase, encoded by Thecc.01G283700, Thecc.09G189800, Thecc.08G101600
9. n (1,6)-α-D-glucosyl-(1,4)-α-glucan => n amylopectin (RXN-14374; location: chloroplast stroma)
   no enzyme is linked to this step in the database
10. ADP-α-D-glucose + n (1→4)-α-D-glucan => ADP + n α-amylose (EC 2.4.1.242; RXN-14378)
   no enzyme is linked to this step in the database
   follows step 6
11. n α-amylose => n amylopectin (EC 2.4.1.18; RXN-14372)
   no enzyme is linked to this step in the database
12. n amylopectin + α-amylose => n starch (RXN-14373)
   no enzyme is linked to this step in the database
   follows step 10, 9
[sucrose degradation III (sucrose invertase)]
13. sucrose + H2O => β-D-fructofuranose + D-glucopyranose (EC 3.2.1.26, 3.2.1.48; 3.2.1.48-RXN)
   no enzyme is linked to this step in the database
14. D-glucopyranose + ATP => D-glucopyranose 6-phosphate + ADP + H+ (EC 2.7.1.1, 2.7.1.2; GLUCOKIN-RXN)
   enzyme: hexokinase, encoded by Thecc.09G099800, Thecc.09G157600, Thecc.01G081200, Thecc.08G043700, Thecc.09G240700, Thecc.06G100700
15. β-D-fructofuranose + ATP => H+ + β-D-fructofuranose 6-phosphate + ADP (EC 2.7.1.4; FRUCTOKINASE-RXN)
   enzyme: fructokinase, encoded by Thecc.09G099800, Thecc.02G327900, Thecc.01G081200, Thecc.09G240700, Thecc.08G176600, Thecc.05G024200, Thecc.03G166700, Thecc.04G177100, Thecc.03G166800, Thecc.04G119000
   follows step 13

Genes (45): Thecc.03G291500, Thecc.01G348300, Thecc.01G033100, Thecc.04G018500, Thecc.06G133200, Thecc.09G178900, Thecc.08G068600, Thecc.08G025500, Thecc.10G075100, Thecc.03G027000, Thecc.03G166400, Thecc.02G288300, Thecc.02G286500, Thecc.10G143500, Thecc.02G082600, Thecc.05G000900, Thecc.01G328400, Thecc.01G201500, Thecc.08G030900, Thecc.04G225500, Thecc.06G155000, Thecc.06G220800, Thecc.01G081900, Thecc.03G199900, Thecc.04G083100, Thecc.04G083300, Thecc.08G059600, Thecc.07G031600, Thecc.05G083400, Thecc.01G283700, Thecc.09G189800, Thecc.08G101600, Thecc.09G099800, Thecc.09G157600, Thecc.01G081200, Thecc.08G043700, Thecc.09G240700, Thecc.06G100700, Thecc.02G327900, Thecc.08G176600, Thecc.05G024200, Thecc.03G166700, Thecc.04G177100, Thecc.03G166800, Thecc.04G119000
